Organism: Prodigiosinella confusarubida. Proteins placed by automatic annotation (unreviewed entries).

Member: tagaturonate reductase (EC 1.1.1.58). Genes: uxaB (Ser39006_022270, A0A2I5TCK2)
  D-altronate + NAD(+) = keto-D-tagaturonate + NADH + H(+) [RHEA:17813]
Member: mannonate dehydratase (EC 4.2.1.8). Genes: uxuA (Ser39006_002970, A0A2I5TF35)
  D-mannonate = 2-dehydro-3-deoxy-D-gluconate + H2O [RHEA:20097]
Member: glucuronate isomerase (EC 5.3.1.12). Genes: uxaC (Ser39006_020870, A0A2I5TBS3), uxaC (Ser39006_022275, A0A2I5TPV5)
  aldehydo-D-galacturonate = keto-D-tagaturonate [RHEA:27702]
  D-glucuronate = D-fructuronate [RHEA:13049]

Pathway: pentose and glucuronate interconversion (carbohydrate metabolism) in Prodigiosinella confusarubida.
